A KEGG organism pathway
Organism: Anopheles moucheti (Eukaryotes > Animals > Insects > Diptera)
Projected from a reference pathway through KEGG orthologs, so not all of it need apply to this organism.
Only part of this genome's gene assignments is listed here.

Interactions and regulation (reference wiring, genes placed by orthology):
Key: -> activation, -| inhibition, => induced expression, =| repressed expression, --- binding, -+- dissociation, ..> indirect effect, -/- lost interaction, ... state change.
PAN2 --- PAN3
128298637 [PABPC] --- Tob
128298637 [PABPC] -> PAN3 (binding/association)
128298637 [PABPC] -> Pop2

Genes:
Pfk (128300758): ATP-dependent 6-phosphofructokinase isoform X1 [K00850; EC 2.7.1.11]
PNPase (128299267): polyribonucleotide nucleotidyltransferase 1, mitochondrial [K00962; EC 2.7.7.8]
128305615: poly(A)-specific ribonuclease PARN-like isoform X1 [K01148; EC 3.1.13.4]
Eno (128304653): enolase isoform X1 [K01689; EC 4.2.1.11]
Trf4-1 (128310167): non-canonical poly(A) RNA polymerase protein Trf4-1 [K03514; EC 2.7.7.19]
Rrp45 (128310134): uncharacterized protein LOC128310134 [K03678]
Rrp4 (128297757): exosome complex component RRP4 isoform X1 [K03679]
Rrp40 (128304261): exosome complex component RRP40 [K03681]
Hsc70-5 (128299405): heat shock 70 kDa protein cognate 5 [K04043]
Hsp60A (128299457): heat shock protein 60A [K04077; EC 5.6.1.7]
Csl4 (128303257): exosome complex component CSL4 [K07573]
Ski6 (128310796): exosome complex component RRP41 [K11600]
PAN2 (128305507): PAN2-PAN3 deadenylation complex catalytic subunit PAN2 [K12571; EC 3.1.13.4]
PAN3 (128305694): PAN2-PAN3 deadenylation complex subunit PAN3 [K12572]
Not3 (128300659): CCR4-NOT transcription complex subunit 3 isoform X1 [K12580]
Pop2 (128297581): CCR4-NOT transcription complex subunit 7 isoform X1 [K12581]
Dcps (128309614): m7GpppX diphosphatase [K12584; EC 3.6.1.59]
Dis3 (128301575): exosome complex exonuclease RRP44 [K12585; EC 3.1.13.-]
128309398: exosome complex component RRP43-like [K12586]
128297082: exosome complex component MTR3-like [K12587]
Rrp42 (128296681): exosome complex exonuclease RRP42 [K12589]
Rrp46 (128298215): exosome complex component RRP46 [K12590]
Rrp6 (128305999): exosome component 10 [K12591; EC 3.1.13.-]
128304342: uncharacterized protein LOC128304342 [K12592]
Mpp6 (128296796): uncharacterized protein LOC128296796 [K12593]
Mtr4 (128302017): exosome RNA helicase MTR4 [K12598; EC 5.6.2.6]
tst (128309932): SKI2 subunit of superkiller complex protein [K12599; EC 5.6.2.6]
128310233: tetratricopeptide repeat protein 37 [K12600]
128304011: SKI8 subunit of superkiller complex protein [K12602]
twin (128307427): CCR4-NOT transcription complex subunit 6-like [K12603; EC 3.1.13.4]
Not1 (128305825): CCR4-NOT transcription complex subunit 1 [K12604]
Rga (128307532): regulator of gene activity [K12605]
Rcd-1 (128306877): CCR4-NOT transcription complex subunit 9 [K12606]
Not10 (128305816): CCR4-NOT transcription complex subunit 10 [K12607]
DCP1 (128305223): mRNA-decapping enzyme 1A [K12611; EC 3.-.-.-]
DCP2 (128309341): m7GpppN-mRNA hydrolase [K12613; EC 3.6.1.62]
me31B (128305191): ATP-dependent RNA helicase me31b [K12614; EC 5.6.2.7]
Edc3 (128306423): enhancer of mRNA-decapping protein 3 [K12615]
128301531: protein PAT1 homolog 1-like [K12617]
128303196: protein PAT1 homolog 1-like [K12617]
pcm (128301973): 5'-3' exoribonuclease 1 [K12618; EC 3.1.13.-]
Rat1 (128309544): 5'-3' exoribonuclease 2 homolog [K12619; EC 3.1.13.-]
LSm1 (128298059): U6 snRNA-associated Sm-like protein LSm1 [K12620]
128303699: U6 snRNA-associated Sm-like protein LSm2 [K12621]
LSm3 (128299873): U6 snRNA-associated Sm-like protein LSm3 [K12622]
128303976: U6 snRNA-associated Sm-like protein LSm4 [K12623]
128300195: U6 snRNA-associated Sm-like protein LSm5 [K12624]
128304592: U6 snRNA-associated Sm-like protein LSm6 [K12625]
LSm7 (128301951): U6 snRNA-associated Sm-like protein LSm7 [K12626]
128297689: U6 snRNA-associated Sm-like protein LSm8 [K12627]
128298637: polyadenylate-binding protein 4-like [K13126]
Rhau (128303798): ATP-dependent DNA/RNA helicase DHX36 [K14442; EC 5.6.2.6]
Tob (128305721): protein Tob1 [K14443]

Name of this pathway: RNA degradation - Anopheles moucheti
KEGG pathway amou03018
Class: Genetic Information Processing > Folding, sorting and degradation

The correct processing, quality control and turnover of cellular RNA molecules are critical to many aspects in the expression of genetic information. In eukaryotes, two major pathways of mRNA decay exist and both pathways are initiated by poly(A) shortening of the mRNA. In the 5' to 3' pathway, this is followed by decapping which then permits the 5' to 3' exonucleolytic degradation of transcripts. In the 3' to 5' pathway, the exosome, a large multisubunit complex, plays a key role. The exosome exists in archaeal cells, too. In bacteria, endoribonuclease E, a key enzyme involved in RNA decay and processing, organizes a protein complex called degradosome. RNase E or R interacts with the phosphate-dependent exoribonuclease polynucleotide phosphorylase, DEAD-box helicases, and additional factors in the RNA-degrading complex.
